# Protein biosynthesis > ribosome biogenesis > large ribosomal subunit (LSU) > LSU proteome > component RPL24

Organism: Amborella trichopoda
Source: MapMan bin assignment (PLAZA 5.0)

Genes assigned to this bin (2):
- ATR0739G083
- ATR0332G076

Identifier: 17.1.2.1.25
Parent bin: Protein biosynthesis > ribosome biogenesis > large ribosomal subunit (LSU) > LSU proteome
